Nucleotide Metabolism in Renibacterium salmoninarum ATCC 33209
Subsystem of EMBL GEMs Renibacterium salmoninarum ATCC 33209, a genome-scale metabolic model of Renibacterium salmoninarum ATCC 33209. It holds 3 reactions and 3 genes.
The model file names no subsystems; reactions are grouped by the subsystem or pathway that their identifiers have in BiGG, VMH, KEGG or MetaCyc, so a group may be only a fragment of its pathway.

reaction | equation | compartment | EC | gene rule | PMID
ADK2: Adenylate kinase (Inorganic triphosphate) | AMP + Inorganic triphosphate <=> ADP + Diphosphate | cytosol | 2.7.4.3 | WP_012245541.1 | -
CTPS1: CTP synthase  NH3 | ATP + Ammonium + UTP => ADP + CTP + 2 H+ + Phosphate | cytosol | 6.3.4.2 | WP_041685117.1 | -
MCSNAH: 5-Methylcytosine aminohydrolase | H+ + H2O + 5-Methylcytosine <=> Ammonium + Thymine | cytosol | 3.5.4.1 | WP_041684899.1 | -

Genes: WP_012245541.1, WP_041685117.1, WP_041684899.1